Clusters of the STRING functional association network
Organism: Mediterraneibacter gnavus

Mixed, incl. Major facilitator superfamily, and DDE transposase sub-family: CDL27_08325, GCA_900067245_01490, GCA_900067245_01491, GCA_900067245_01492, GCA_900067245_02296, CDL23_10305
Mixed, incl. RNA polymerase sigma-70 like, and Sodium:galactoside symporter: CDL25_00380, CDL25_00385, GCA_900067245_00295, GCA_900067245_00296, GCA_900067245_00297, CDL27_07295, CDL27_07300, CDL23_01445, CDL27_07310, CDL27_16560, CDL27_16555, CDL27_13645
Mixed, incl. Transcription regulator LuxR, C-terminal, and Sodium:galactoside symporter: CDL27_07295, CDL27_07300, CDL23_01445, CDL27_07310, CDL27_16560, CDL27_16555, CDL27_13645
Mixed, incl. RNA polymerase sigma-70 like, and Helix-turn-helix XRE-family like proteins: CDL25_00380, CDL25_00385, GCA_900067245_00295, GCA_900067245_00296, GCA_900067245_00297
Mixed, incl. DDE transposase sub-family, and Transposase domain (DUF772): GCA_900067245_01572, GCA_900067245_01573, GCA_900067245_01574, GCA_900067245_01575, GCA_900067245_01576, GCA_900067245_01577, GCA_900067245_01578, GCA_900067245_01579, GCA_900067245_01580, GCA_900067245_01581, GCA_900067245_01582, GCA_900067245_01584, GCA_900067245_02062, GCA_900067245_02063
Mixed, incl. B12 binding domain, and Modulation by Mtb of host immune system: GCA_900067245_01574, GCA_900067245_01575, GCA_900067245_01576, GCA_900067245_01578, GCA_900067245_01579
DDE transposase sub-family, and Transposase domain (DUF772): GCA_900067245_01580, GCA_900067245_01581, GCA_900067245_01582, GCA_900067245_02062, GCA_900067245_02063
Mixed, incl. ABC-2 family transporter protein, and MerR HTH family regulatory protein: GCA_900067245_00730, GCA_900067245_00731, CDL27_13740, GCA_900067245_01246, GCA_900067245_01247, CDL24_13785, GCA_900067245_01249, CDL18_08490, GCA_900067245_02464, GCA_900067245_02465, CDL27_06640, CDL18_08500
Mixed, incl. MerR HTH family regulatory protein, and Dihydrodipicolinate reductase, N-terminal: CDL18_08490, GCA_900067245_02464, GCA_900067245_02465, CDL27_06640, CDL18_08500
DNA topoisomerase, type IIA-like domain superfamily, and Regulation of DNA replication: gyrA, gyrB, recF, CDL18_12695, dnaA
Mixed, incl. Putative ABC-transporter type IV, and Efflux transmembrane transporter activity: CDL27_12985, CDL18_03275, CDL27_12970, CDL27_13975, GCA_900067245_01326
Mixed, incl. Nucleotidyltransferase domain, and Homeodomain-like domain: GCA_900067245_00071, GCA_900067245_00072, GCA_900067245_00073, GCA_900067245_00074, GCA_900067245_00075, GCA_900067245_00076, GCA_900067245_00077, GCA_900067245_00078, GCA_900067245_00079, GCA_900067245_00080
Mixed, incl. Nucleotidyltransferase domain: GCA_900067245_00076, GCA_900067245_00077, GCA_900067245_00078, GCA_900067245_00079, GCA_900067245_00080
Mixed, incl. Homeodomain-like domain, and Transposase domain (DUF772): GCA_900067245_00071, GCA_900067245_00072, GCA_900067245_00073, GCA_900067245_00074, GCA_900067245_00075
Mostly uncharacterized, incl. Endodeoxyribonuclease activity, and Regulation of cell communication: CDL25_01535, CDL25_01505, GCA_900067245_00184, CDL27_00005, GCA_900067245_00186, CDL18_03155, GCA_900067245_00217, GCA_900067245_00218, CDL25_12480, CDL23_11360, GCA_900067245_01735, GCA_900067245_01736, GCA_900067245_01737, CDL27_03920, CDL23_11350, CDL25_07720, GCA_900067245_01741, CDL18_05320, CDL25_06960
Mixed, incl. Regulation of cell communication, and Aminoglycoside phosphotransferase: CDL25_01535, CDL18_03155, GCA_900067245_00217, GCA_900067245_00218, CDL25_12480, CDL18_05320, CDL25_06960
Uncharacterized: GCA_900067245_01735, GCA_900067245_01736, GCA_900067245_01737, CDL27_03920, CDL23_11350
Mixed, incl. SsuA/THI5-like, and Trp repressor/replication initiator: CDL18_13255, CDL24_12825, CDL23_09560, CDL27_01880, CDL27_01875, CDL27_01865, CDL27_01860
Mostly uncharacterized, incl. Protein secretion, and PrgI family protein: GCA_900067245_00555, CDL27_08025, GCA_900067245_00557, CDL27_08030, CDL27_08035, CDL27_08040, CDL27_08045, CDL27_08050, CDL27_08055, GCA_900067245_00564, GCA_900067245_00566, GCA_900067245_00644, GCA_900067245_00645, CDL27_14535, GCA_900067245_00648, GCA_900067245_00649, GCA_900067245_00650, GCA_900067245_00651, GCA_900067245_00652, GCA_900067245_00653, GCA_900067245_00654, GCA_900067245_00655, GCA_900067245_00656, GCA_900067245_00657, GCA_900067245_00658, GCA_900067245_00659, GCA_900067245_00660, GCA_900067245_00661, GCA_900067245_00662, GCA_900067245_00666, GCA_900067245_00979, GCA_900067245_02026, GCA_900067245_02027, GCA_900067245_02028, GCA_900067245_02029, GCA_900067245_02030, GCA_900067245_02031, GCA_900067245_02032, GCA_900067245_02033, GCA_900067245_02034, GCA_900067245_02035, GCA_900067245_02036, GCA_900067245_02037, GCA_900067245_02038, GCA_900067245_02039, CDL27_14545, GCA_900067245_02041, GCA_900067245_02042, GCA_900067245_02043, GCA_900067245_02044
Mostly uncharacterized, incl. Protein secretion, and Amidine-lyase activity: GCA_900067245_00564, GCA_900067245_00566, GCA_900067245_00644, GCA_900067245_00645, CDL27_14535, GCA_900067245_00648, GCA_900067245_00649, GCA_900067245_00650, GCA_900067245_00651, GCA_900067245_00652, GCA_900067245_00653, GCA_900067245_00654, GCA_900067245_00655, GCA_900067245_00656, GCA_900067245_00657, GCA_900067245_00658, GCA_900067245_00659, GCA_900067245_00660, GCA_900067245_00661, GCA_900067245_00662, GCA_900067245_00666, GCA_900067245_00979, GCA_900067245_02026, GCA_900067245_02027, GCA_900067245_02028, GCA_900067245_02029, GCA_900067245_02030, GCA_900067245_02031, GCA_900067245_02032, GCA_900067245_02033, GCA_900067245_02034, GCA_900067245_02035, GCA_900067245_02036, GCA_900067245_02037, GCA_900067245_02038, GCA_900067245_02039, CDL27_14545, GCA_900067245_02041, GCA_900067245_02042, GCA_900067245_02043, GCA_900067245_02044
Mixed, incl. Protein secretion, and PrgI family protein: GCA_900067245_00564, GCA_900067245_00566, GCA_900067245_00644, GCA_900067245_00645, CDL27_14535, GCA_900067245_00648, GCA_900067245_00649, GCA_900067245_00650, GCA_900067245_00651, GCA_900067245_00652, GCA_900067245_00653, GCA_900067245_00654, GCA_900067245_00655, GCA_900067245_00656, GCA_900067245_00657, GCA_900067245_00658, GCA_900067245_00659, GCA_900067245_00660, GCA_900067245_00661, GCA_900067245_00662, GCA_900067245_00666, GCA_900067245_00979, GCA_900067245_02038, GCA_900067245_02039, CDL27_14545, GCA_900067245_02041, GCA_900067245_02042, GCA_900067245_02043, GCA_900067245_02044
Mixed, incl. Protein secretion, and PrgI family protein: GCA_900067245_00564, GCA_900067245_00566, GCA_900067245_00644, GCA_900067245_00645, CDL27_14535, GCA_900067245_00648, GCA_900067245_00649, GCA_900067245_00650, GCA_900067245_00651, GCA_900067245_00652, GCA_900067245_00979, GCA_900067245_02038, GCA_900067245_02039, CDL27_14545, GCA_900067245_02041, GCA_900067245_02042, GCA_900067245_02043, GCA_900067245_02044
Mixed, incl. Protein secretion, and Uncharacterised protein family PrgI: GCA_900067245_00644, GCA_900067245_00645, CDL27_14535, GCA_900067245_00648, GCA_900067245_00649, GCA_900067245_00650, GCA_900067245_00651, GCA_900067245_00652
Holliday junction helicase complex, and Queuosine biosynthesis: tgt, CDL27_14125, rsmA, queA, ruvA, ruvB
Mixed, incl. Type IV secretion-system coupling protein DNA-binding domain, and PrgI family protein: GCA_900067245_02038, GCA_900067245_02039, CDL27_14545, GCA_900067245_02042, GCA_900067245_02043, GCA_900067245_02044
Mixed, incl. Domain of unknown function (DUF4314), and Protein of unknown function (DUF3801): GCA_900067245_00653, GCA_900067245_00654, GCA_900067245_00655, GCA_900067245_00656, GCA_900067245_00657, GCA_900067245_00658, GCA_900067245_00659, GCA_900067245_00660, GCA_900067245_00661, GCA_900067245_00666
Mixed, incl. Protein of unknown function (DUF3801), and Toprim-like: GCA_900067245_00655, GCA_900067245_00656, GCA_900067245_00657, GCA_900067245_00658, GCA_900067245_00666
Mixed, incl. Amidine-lyase activity, and Protein of unknown function (DUF3801): GCA_900067245_02026, GCA_900067245_02027, GCA_900067245_02028, GCA_900067245_02029, GCA_900067245_02030, GCA_900067245_02031, GCA_900067245_02032, GCA_900067245_02033, GCA_900067245_02034, GCA_900067245_02035, GCA_900067245_02036, GCA_900067245_02037
Mixed, incl. Protein of unknown function (DUF3801), and HUH conjugative element mobility domain: GCA_900067245_02030, GCA_900067245_02031, GCA_900067245_02032, GCA_900067245_02033, GCA_900067245_02034, GCA_900067245_02035
Mixed, incl. Uncharacterised protein family PrgI, and Protein of unknown function DUF4313: CDL27_08030, CDL27_08035, CDL27_08040, CDL27_08045, CDL27_08050, CDL27_08055
Mostly uncharacterized, incl. YjbR, and Type IV secretion-system coupling protein DNA-binding domain: CDL23_14325, GCA_900067245_00955, GCA_900067245_00956, GCA_900067245_00957, GCA_900067245_00958, GCA_900067245_00959, GCA_900067245_00960, GCA_900067245_00961, GCA_900067245_00962, GCA_900067245_00963, GCA_900067245_00964
Mixed, incl. Type IV secretion-system coupling protein DNA-binding domain, and PrgI family protein: GCA_900067245_00957, GCA_900067245_00958, GCA_900067245_00959, GCA_900067245_00960, GCA_900067245_00961
Mixed, incl. Amidine-lyase activity, and Sulfate reduction: CDL27_08140, CDL27_08145, CDL27_08150, CDL27_08155, CDL27_08160, CDL27_08165, GCA_900067245_00573, CDL27_08170, CDL27_08175, CDL27_08180, CDL27_08185, CDL27_08190, CDL27_08195, CDL27_08200, GCA_900067245_00581, GCA_900067245_00582, CDL27_08210, CDL27_08215, CDL27_08220, CDL27_08225
Mixed, incl. Thioester domain 2, and Bacterial mobilisation protein (MobC): CDL27_08150, CDL27_08155, CDL27_08160, CDL27_08165, GCA_900067245_00573, CDL27_08170, CDL27_08175, CDL27_08180, CDL27_08185, CDL27_08195
Mixed, incl. Bacterial mobilisation protein (MobC), and Protein of unknown function (DUF3801): CDL27_08150, CDL27_08155, CDL27_08160, CDL27_08165, CDL27_08170
Mixed, incl. Subunit ChlI of Mg-chelatase, and DNA recombination-mediator protein A: GCA_900067245_01013, CDL18_09780, codY, topA, dprA, CDL27_01180
Sulfate reduction, and C-5 cytosine methyltransferase: CDL27_08200, GCA_900067245_00581, GCA_900067245_00582, CDL27_08210, CDL27_08215
Mostly uncharacterized, incl. GDP metabolic process, and RloB-like protein: GCA_900067245_00965, GCA_900067245_00966, GCA_900067245_00967, GCA_900067245_00968, GCA_900067245_00969, GCA_900067245_00970, GCA_900067245_00971, GCA_900067245_00972, GCA_900067245_00973, GCA_900067245_00974, GCA_900067245_00975, GCA_900067245_00976, GCA_900067245_00977, GCA_900067245_00978, GCA_900067245_00980, GCA_900067245_00982, CDL27_10255, GCA_900067245_00984, GCA_900067245_00985
Mostly uncharacterized, incl. RloB-like protein, and Response to radiation: GCA_900067245_00965, GCA_900067245_00966, GCA_900067245_00967, GCA_900067245_00968, GCA_900067245_00969, GCA_900067245_00970, GCA_900067245_00971, GCA_900067245_00972, GCA_900067245_00973, GCA_900067245_00974, GCA_900067245_00975, GCA_900067245_00976, GCA_900067245_00977, GCA_900067245_00978
Mixed, incl. Bacterial mobilisation protein (MobC), and Protein of unknown function (DUF3801): GCA_900067245_00965, GCA_900067245_00966, GCA_900067245_00967, GCA_900067245_00968, GCA_900067245_00973
